L-methionine biosynthesis via salvage pathway in Xylona heveae TC161

Class: Amino-acid biosynthesis. Proteins placed by automatic annotation (unreviewed entries).

Sub-pathway: S-methyl-5-thio-alpha-D-ribose 1-phosphate from S-methyl-5'-thioadenosine (phosphorylase route)
Step 1 of 1: S-methyl-5'-thioadenosine phosphorylase (EC 2.4.2.28). Genes: L228DRAFT_248784 (A0A165FIY8)
  S-methyl-5'-thioadenosine + phosphate = 5-(methylsulfanyl)-alpha-D-ribose 1-phosphate + adenine [RHEA:11852]

Sub-pathway: L-methionine from S-methyl-5-thio-alpha-D-ribose 1-phosphate
Step 1 of 6: S-methyl-5-thioribose-1-phosphate isomerase (EC 5.3.1.23). Genes: MRI1 (L228DRAFT_243197, A0A165JW46)
  5-(methylsulfanyl)-alpha-D-ribose 1-phosphate = 5-(methylsulfanyl)-D-ribulose 1-phosphate [RHEA:19989]
Step 2 of 6: methylthioribulose 1-phosphate dehydratase (EC 4.2.1.109). Genes: MDE1 (L228DRAFT_251865, A0A165JA48)
  5-(methylsulfanyl)-D-ribulose 1-phosphate = 5-methylsulfanyl-2,3-dioxopentyl phosphate + H2O [RHEA:15549]
Step 5 of 6: acireductone dioxygenase (Fe(2+)-requiring) (EC 1.13.11.54); acireductone dioxygenase (Ni(2+)-requiring) (EC 1.13.11.53). Genes: ADI1 (L228DRAFT_222394, A0A165FS35)
  1,2-dihydroxy-5-(methylsulfanyl)pent-1-en-3-one + O2 = 4-methylsulfanyl-2-oxobutanoate + formate + 2 H(+) [RHEA:24504]
  1,2-dihydroxy-5-(methylsulfanyl)pent-1-en-3-one + O2 = 3-(methylsulfanyl)propanoate + CO + formate + 2 H(+) [RHEA:14161]
